Organism: Umboniibacter marinipuniceus. Proteins placed by automatic annotation (unreviewed entries).

Sub-pathway: (S)-malate from isocitrate
Step 2 of 2: malate synthase (EC 2.3.3.9). Genes: glcB (DFR27_2186, A0A3M0A2H5)
  glyoxylate + acetyl-CoA + H2O = (S)-malate + CoA + H(+) [RHEA:18181]

Pathway: glyoxylate cycle (carbohydrate metabolism) in Umboniibacter marinipuniceus.
